Prephenate biosynthesis in Clavispora lusitaniae ATCC 42720

Class: Metabolic intermediate biosynthesis. Proteins placed by automatic annotation (unreviewed entries).

Sub-pathway: prephenate from chorismate
Step 1 of 1: chorismate mutase (EC 5.4.99.5). Genes: CLUG_02901 (C4Y2Y8)
  chorismate = prephenate [RHEA:13897]
